Organism: Beta vulgaris
Source: MapMan bin assignment (PLAZA 5.0)

Subgroup 1 (1):
EL10Ac4g07803

Subgroup 2 (1):
EL10Ac1g00325

MapMan bin: Protein biosynthesis > translation initiation > Pre-Initiation Complex (PIC) module > eIF1 PIC assembly factor activity
Identifier: 17.4.1.1
Parent bin: Protein biosynthesis > translation initiation > Pre-Initiation Complex (PIC) module
Child terms with annotated genes: Protein biosynthesis > translation initiation > Pre-Initiation Complex (PIC) module > eIF1 PIC assembly factor activity > assembly factor (eIF1) (1); Protein biosynthesis > translation initiation > Pre-Initiation Complex (PIC) module > eIF1 PIC assembly factor activity > assembly factor (eIF1A) (1)
